Organism: Elaeis guineensis
Source: MapMan bin assignment (PLAZA 5.0)

Genes assigned to this bin (5):
p5.00_sc00004_p0178, p5.00_sc00043_p0090, p5.00_sc00043_p0092, p5.00_sc00043_p0096, p5.00_sc00043_p0097

MapMan bin: RNA processing > pre-mRNA splicing > U2-type-intron-specific major spliceosome > U2 small nuclear ribonucleoprotein particle (snRNP) > splicing factor 3A complex > component SF3A1
Identifier: 16.2.1.2.3.1
Parent bin: RNA processing > pre-mRNA splicing > U2-type-intron-specific major spliceosome > U2 small nuclear ribonucleoprotein particle (snRNP) > splicing factor 3A complex
